Organism: Zostera marina
Source: MapMan bin assignment (PLAZA 5.0)

Genes assigned to this bin (1):
- Zosma06g09990

MapMan bin: Protein homeostasis > ubiquitin-proteasome system > membrane-associated protein degradation > ER-associated protein degradation (ERAD) > substrate processing > E4 multiubiquitination enzyme (UFD2)
Identifier: 19.2.4.2.3.1
Parent bin: Protein homeostasis > ubiquitin-proteasome system > membrane-associated protein degradation > ER-associated protein degradation (ERAD) > substrate processing
